Protein translocation > mitochondrion > inner mitochondrion membrane TIM translocation system
Panicum hallii, MapMan bin assignment (PLAZA 5.0)

Identifier: 23.2.3
Parent bin: Protein translocation > mitochondrion
Child terms with annotated genes: Protein translocation > mitochondrion > inner mitochondrion membrane TIM translocation system > component Pam16 (2); Protein translocation > mitochondrion > inner mitochondrion membrane TIM translocation system > component Pam18 (2); Protein translocation > mitochondrion > inner mitochondrion membrane TIM translocation system > component Tim44 (1); Protein translocation > mitochondrion > inner mitochondrion membrane TIM translocation system > component Tim17 (3); Protein translocation > mitochondrion > inner mitochondrion membrane TIM translocation system > component Tim23 (4); Protein translocation > mitochondrion > inner mitochondrion membrane TIM translocation system > component Tim21 (1); Protein translocation > mitochondrion > inner mitochondrion membrane TIM translocation system > phosphatase component Tim50 (2); Protein translocation > mitochondrion > inner mitochondrion membrane TIM translocation system > component B14-7 (2)

Protein translocation > mitochondrion > inner mitochondrion membrane TIM translocation system > component Pam16 (2):
- Pahal.5G011400
- Pahal.9G219400

Protein translocation > mitochondrion > inner mitochondrion membrane TIM translocation system > component Pam18 (2):
Pahal.5G481100, Pahal.9G066600

Protein translocation > mitochondrion > inner mitochondrion membrane TIM translocation system > component Tim44 (1):
- Pahal.9G047700

Protein translocation > mitochondrion > inner mitochondrion membrane TIM translocation system > component Tim17 (3):
- Pahal.9G430500
- Pahal.9G430400
- Pahal.2G440800

Protein translocation > mitochondrion > inner mitochondrion membrane TIM translocation system > component Tim23 (4):
Pahal.1G344000, Pahal.9G187000, Pahal.7G256100, Pahal.9G633000

Protein translocation > mitochondrion > inner mitochondrion membrane TIM translocation system > component Tim21 (1):
- Pahal.9G528800

Protein translocation > mitochondrion > inner mitochondrion membrane TIM translocation system > phosphatase component Tim50 (2):
Pahal.5G149500, Pahal.3G219800

Protein translocation > mitochondrion > inner mitochondrion membrane TIM translocation system > component B14-7 (2):
- Pahal.1G372400
- Pahal.2G202600
